Oxidative Phosphorylation in Thermobispora bispora DSM 43833
Subsystem of EMBL GEMs Thermobispora bispora DSM 43833, a genome-scale metabolic model of Thermobispora bispora DSM 43833. It holds 15 reactions and 22 genes.
The model file names no subsystems; reactions are grouped by the subsystem or pathway that their identifiers have in BiGG, VMH, KEGG or MetaCyc, so a group may be only a fragment of its pathway.

1. Calcium transport via ABC system, EC 3.6.3.8
   ATP [cytosol] + H2O [cytosol] + Calcium [extracellular space] → ADP [cytosol] + Calcium [cytosol] + H+ [cytosol] + Phosphate [cytosol]
   Genes: WP_013132101.1

2. Glucose dehydrogenase (ubiquinone-8 as acceptor) (periplasm)
   Ubiquinone-8 [cytosol] + D-Glucose [periplasm] + H2O [periplasm] → Ubiquinol-8 [cytosol] + D-Gluconate [periplasm] + H+ [periplasm]
   Genes: WP_013133056.1

3. L-Lactate dehydrogenase (ubiquinone), EC 1.1.2.3
   L-Lactate + Ubiquinone-8 → Pyruvate + Ubiquinol-8  (cytosol)
   Genes: WP_013133466.1 and WP_013133467.1 and WP_013133468.1

4. NADH dehydrogenase (ubiquinone-8 )
   H+ + NADH + Ubiquinone-8 → NAD+ + Ubiquinol-8  (cytosol)
   Genes: WP_013130589.1 or WP_013133423.1

5. NADPH Quinone Reductase (Ubiquinone-8)
   H+ + NADPH + Ubiquinone-8 → NADP+ + Ubiquinol-8  (cytosol)
   Genes: WP_013132807.1

6. QRr
   H+ + NADPH + Ubiquinone → NADP+ + Ubiquinol  (cytosol)
   Genes: WP_013130345.1

7. Tetrathionate Dehydrogenase ubiquinone 8  periplasm
   Ubiquinol-8 [cytosol] + Tetrathionate [periplasm] → Ubiquinone-8 [cytosol] + 2 H+ [periplasm] + 2 Thiosulfate [periplasm]

8. Thioredoxin reductase (NADPH), EC 1.8.1.9
   H+ + NADPH + Oxidized thioredoxin → NADP+ + Reduced thioredoxin  (cytosol)
   Genes: WP_013131468.1 or WP_013133799.1

9. CYO1a
   2 H+ [cytosol] + 2 Ferricytochrome c [cytosol] + Ubiquinol [cytosol] → 2 H+ [extracellular space] + 2 Ferrocytochrome c C42H53FeN8O6S2 [cytosol] + Ubiquinone [cytosol]
   Genes: WP_013131545.1 and WP_013131546.1 and WP_050760454.1

10. CYO1b
   0.5 O2 + 2 Ferrocytochrome c C42H53FeN8O6S2 → H2O + 2 Ferricytochrome c  (cytosol)
   Genes: WP_013131541.1 and WP_013131548.1 and WP_041431415.1 and WP_041432147.1

11. Cytochrome oxidase bd (menaquinol-8: 2 protons) (periplasm)
   2 H+ [cytosol] + Menaquinol 8 [cytosol] + 0.5 O2 [cytosol] → H2O [cytosol] + Menaquinone 8 [cytosol] + 2 H+ [periplasm]
   Genes: WP_013130994.1 and WP_013130996.1 and WP_013130997.1 and WP_013132982.1

12. L-Lactate dehydrogenase (menaquinone), EC 1.1.2.3
   L-Lactate + Menaquinone 8 → Menaquinol 8 + Pyruvate  (cytosol)
   Genes: WP_013133466.1 and WP_013133467.1 and WP_013133468.1

13. NADH dehydrogenase (menaquinone-8 & 0 protons)
   H+ + Menaquinone 8 + NADH → Menaquinol 8 + NAD+  (cytosol)
   Genes: WP_013133423.1

14. NADH dehydrogenase (demethylmenaquinone-8 & 0 protons)
   2-Demethylmenaquinone 8 + H+ + NADH → 2-Demethylmenaquinol 8 + NAD+  (cytosol)
   Genes: WP_013133423.1

15. Tetrathionate Dehydrogenase Demethylmenaquinol 8 periplasm
   2-Demethylmenaquinol 8 [cytosol] + Tetrathionate [periplasm] → 2-Demethylmenaquinone 8 [cytosol] + 2 H+ [periplasm] + 2 Thiosulfate [periplasm]

Genes: WP_013132101.1, WP_013131545.1, WP_013131546.1, WP_050760454.1, WP_013131541.1, WP_013131548.1, WP_041431415.1, WP_041432147.1, WP_013130994.1, WP_013130996.1, WP_013130997.1, WP_013132982.1, WP_013133056.1, WP_013133466.1, WP_013133467.1, WP_013133468.1, WP_013133423.1, WP_013130589.1, WP_013132807.1, WP_013130345.1, WP_013131468.1, WP_013133799.1